Organism: Homo sapiens
Evidence: text mining, prediction, high-throughput screens or automatic expansion of pathway diagrams; not curated as such by hand

Text-mined or predicted regulation:
1. KLF5 (Krueppel-like factor 5) induces transcription of [this gene product] [ExTRI; PMID 10417400, 10865841, 11795310]
2. HHEX (Hematopoietically-expressed homeobox protein HHEX) induces transcription of [this gene product] [ExTRI, GEREDB; PMID 11139473, 11795310]
3. EGR1 (Early growth response protein 1) induces transcription of [this gene product] [ExTRI, GEREDB; PMID 11795310]
4. HOXB7 (Homeobox protein Hox-B7) induces transcription of [this gene product] [ExTRI; PMID 11139473]
5. KLF9 (Krueppel-like factor 9) induces transcription of [this gene product] [ExTRI; PMID 16102021]
6. ZNF91 (Zinc finger protein 91) induces transcription of [this gene product] [ExTRI; PMID 10865841]
7. Transcription factors without a cited paper, each regulates transcription of [this gene product]: CEBPA, CTCF, E2F4, FOS, FOXA1, FOXP1, GATA2, HNF4A, PRDM14, STAT1, TFAP2C, TP53 [PAZAR, DoRothEA confidence D]; CEBPZ, HOXB13, MBD2, RELB, SOX13, ZHX2, ZNF24 [ReMap, DoRothEA confidence D]; MITF [PAZAR, ReMap, DoRothEA confidence B]; NFYB, PBX3 [ENCODE-proximal]

Target: MYH10
Identifier: P35580
Protein name: Myosin-10